# Protein homeostasis > autophagy > nucleation complexes > complex-I component ATG14

Organism: Arabidopsis thaliana
Source: MapMan bin assignment (MapMan store resource 532)

Genes assigned to this bin (2):
- AT1G77890 (DNA-directed RNA polymerase II protein)
- AT4G08540 (DNA-directed RNA polymerase II protein)

Identifier: 19.3.2.5
Parent bin: Protein homeostasis > autophagy > nucleation complexes
